Teichoic acid biosynthesis - Bacillus tropicus
KEGG pathway btro00552
Organism: Bacillus tropicus (Prokaryotes > Bacteria > Bacilli > Bacillus)
Genes are placed on KEGG's reference pathway by orthology. The organism may not use every step.
Only part of this genome's gene assignments is listed here.
Class: Metabolism > Glycan biosynthesis and metabolism

Teichoic acids (TAs) are a class of cell surface glycopolymers found in the cell wall of Gram-positive bacteria. They are anionic polymers consisting of glycerol phosphate (GroP) or ribitol phosphate (RboP) repeat units linked by phosphodiester bonds. There are two types of teichoic acids: wall teichoic acid (WTA), which is attached to peptidoglycan by a disaccharide linkage unit, and lipoteichoic acid (LTA), which is attached to the plasma membrane by the Glc-DAG anchor. The repat units of both WTA and LTA may further be modified by glycosyl residues and/or D-alanine esters, generating structural variations.

Reactions:
di-trans,poly-cis-Undecaprenyl diphosphate => di-trans,poly-cis-Undecaprenyl phosphate. di-trans,poly-cis-Undecaprenyl diphosphate + H2O <=> di-trans,poly-cis-Undecaprenyl phosphate + Orthophosphate (R05627, EC 3.6.1.27). Catalysed by undecaprenyl-diphosphatase: FJR70_05630, uppP (FJR70_23350), FJR70_25680, uppP (FJR70_29170); undecaprenyl-diphosphatase: FJR70_05540, FJR70_05850, FJR70_05920, FJR70_06795, FJR70_17670.
D-Alanine + (DAG)1 (Glc)2 (GlcNAc)1 (Gro)2 (*)1 (P)2 => (Ala)1 (DAG)1 (Glc)2 (GlcNAc)1 (Gro)2 (*)1 (P)2. ATP + D-Alanine + G13185 <=> AMP + Diphosphate + G13186 (R12812, EC 6.1.1.13). Catalysed by D-alanine--poly(phosphoribitol) ligase subunit 1: dltA (FJR70_29125); membrane protein involved in D-alanine export: dltB (FJR70_29120); D-alanine transfer protein: dltD (FJR70_04920), dltD (FJR70_29110); D-alanine--poly(phosphoribitol) ligase subunit 2: dltC (FJR70_29115).
D-Alanine + (DAG)1 (Gal)2 (Glc)1 (Gro)2 (*)1 (P)2 => (Ala)1 (DAG)1 (Gal)2 (Glc)1 (Gro)2 (*)1 (P)2. ATP + D-Alanine + G13192 <=> AMP + Diphosphate + G13193 (R12904, EC 6.1.1.13). Catalysed by D-alanine--poly(phosphoribitol) ligase subunit 1: dltA; membrane protein involved in D-alanine export: dltB; D-alanine transfer protein: dltD; D-alanine--poly(phosphoribitol) ligase subunit 2: dltC.
UDP-N-acetyl-D-glucosamine + di-trans,poly-cis-Undecaprenyl phosphate => N-Acetyl-alpha-D-glucosaminyl-diphospho-ditrans,octacis-undecaprenol. UDP-N-acetyl-D-glucosamine + di-trans,poly-cis-Undecaprenyl phosphate <=> N-Acetyl-alpha-D-glucosaminyl-diphospho-ditrans,octacis-undecaprenol + UMP (R12859, EC 2.7.8.33). Catalysed by UDP-GlcNAc:undecaprenyl-phosphate/decaprenyl-phosphate GlcNAc-1-phosphate transferase: FJR70_20130.
N-Acetyl-alpha-D-glucosaminyl-diphospho-ditrans,octacis-undecaprenol + UDP-N-acetyl-D-mannosamine => N-Acetyl-beta-D-mannosaminyl-(1->4)-N-acetyl-alpha-D-glucosaminyl-diphospho-ditrans,octacis-undecaprenol. UDP-N-acetyl-D-mannosamine + N-Acetyl-alpha-D-glucosaminyl-diphospho-ditrans,octacis-undecaprenol <=> N-Acetyl-beta-D-mannosaminyl-(1->4)-N-acetyl-alpha-D-glucosaminyl-diphospho-ditrans,octacis-undecaprenol + UDP (R06129, EC 2.4.1.187). Catalysed by N-acetylglucosaminyldiphosphoundecaprenol N-acetyl-beta-D-mannosaminyltransferase: FJR70_04795, FJR70_21255.
D-Alanine + alpha-Glycosylated WTA => (Ala)1 (Glc)1 (GlcNAc)1 (Gro)2 (ManNAc)1 (*)1 (P)2 (PP-Und)1. ATP + D-Alanine + alpha-Glycosylated WTA <=> AMP + Diphosphate + G13180 (R12863, EC 6.1.1.13). Catalysed by D-alanine--poly(phosphoribitol) ligase subunit 1: dltA; membrane protein involved in D-alanine export: dltB; D-alanine transfer protein: dltD; D-alanine--poly(phosphoribitol) ligase subunit 2: dltC.
D-Alanine + beta-Glycosylated WTA => (Ala)1 (Glc)1 (GlcNAc)1 (Gro)1 (ManNAc)1 (Rib-ol)2 (*)1 (P)3 (PP-Und)1. ATP + D-Alanine + beta-Glycosylated WTA <=> AMP + Diphosphate + G13171 (R12867, EC 6.1.1.13). Catalysed by D-alanine--poly(phosphoribitol) ligase subunit 1: dltA; membrane protein involved in D-alanine export: dltB; D-alanine transfer protein: dltD; D-alanine--poly(phosphoribitol) ligase subunit 2: dltC.
D-Alanine + alpha-O-GlcNAcylated WTA => (Ala)1 (GlcNAc)2 (Gro)2 (ManNAc)1 (Rib-ol)1 (*)1 (P)3 (PP-Und)1. ATP + D-Alanine + alpha-O-GlcNAcylated WTA <=> AMP + Diphosphate + G13175 (R12871, EC 6.1.1.13). Catalysed by D-alanine--poly(phosphoribitol) ligase subunit 1: dltA; membrane protein involved in D-alanine export: dltB; D-alanine transfer protein: dltD; D-alanine--poly(phosphoribitol) ligase subunit 2: dltC.
D-Alanine + beta-O-GlcNAcylated WTA => (Ala)1 (GlcNAc)2 (Gro)2 (ManNAc)1 (Rib-ol)1 (*)1 (P)3 (PP-Und)1. ATP + D-Alanine + beta-O-GlcNAcylated WTA <=> AMP + Diphosphate + G13177 (R12873, EC 6.1.1.13). Catalysed by D-alanine--poly(phosphoribitol) ligase subunit 1: dltA; membrane protein involved in D-alanine export: dltB; D-alanine transfer protein: dltD; D-alanine--poly(phosphoribitol) ligase subunit 2: dltC.
D-Alanine + (GlcNAc)2 (Gro)2 (ManNAc)1 (Rib-ol)1 (*)1 (P)3 (PP-Und)1 => (Ala)1 (GlcNAc)2 (Gro)2 (ManNAc)1 (Rib-ol)1 (*)1 (P)3 (PP-Und)1. ATP + D-Alanine + G13178 <=> AMP + Diphosphate + G13179 (R12875, EC 6.1.1.13). Catalysed by D-alanine--poly(phosphoribitol) ligase subunit 1: dltA; membrane protein involved in D-alanine export: dltB; D-alanine transfer protein: dltD; D-alanine--poly(phosphoribitol) ligase subunit 2: dltC.
UDP-N-acetyl-alpha-D-glucosamine => UDP-2-acetamido-4-dehydro-2,6-dideoxyglucose. UDP-N-acetyl-alpha-D-glucosamine <=> UDP-2-acetamido-4-dehydro-2,6-dideoxyglucose + H2O (R10266, EC 4.2.1.135). Catalysed by UDP-N-acetylglucosamine 4,6-dehydratase: FJR70_11835.
UDP-D-glucose + 1,2-Diacyl-sn-glycerol => beta-Glc-DAG. UDP-D-glucose + 1,2-Diacyl-sn-glycerol <=> UDP + beta-Glc-DAG (R12898, EC 2.4.1.315). Catalysed by processive 1,2-diacylglycerol beta-glucosyltransferase: FJR70_24585.
UDP-D-glucose + beta-Glc-DAG => Glc2-DAG. UDP-D-glucose + beta-Glc-DAG <=> UDP + Glc2-DAG (R12899, EC 2.4.1.315). Catalysed by processive 1,2-diacylglycerol beta-glucosyltransferase: FJR70_24585.
Phosphatidylglycerol + Glc2-DAG => GroP-Glc2DAG. Phosphatidylglycerol + Glc2-DAG <=> 1,2-Diacyl-sn-glycerol + GroP-Glc2DAG (R12900, EC 2.7.8.20). Catalysed by lipoteichoic acid synthase: FJR70_04420, FJR70_20290, FJR70_29340.
Phosphatidylglycerol + GroP-Glc2DAG => Polyglycerolphosphate lipoteichoic acid. n Phosphatidylglycerol + GroP-Glc2DAG <=> n 1,2-Diacyl-sn-glycerol + Polyglycerolphosphate lipoteichoic acid (R12901). Catalysed by lipoteichoic acid synthase: FJR70_04420, FJR70_20290, FJR70_29340.
Phosphatidylglycerol + GroP-Gal-Glc-DAG => Polyglycerolphosphate lipoteichoic acid. n Phosphatidylglycerol + GroP-Gal-Glc-DAG <=> n 1,2-Diacyl-sn-glycerol + Polyglycerolphosphate lipoteichoic acid (R12813). Catalysed by lipoteichoic acid synthase: FJR70_04420, FJR70_20290, FJR70_29340.

Other genes on the map:
FJR70_26300: LytR family transcriptional regulator [K01005; EC 2.7.8.-]
